Organism: Solanum lycopersicum
Source: MapMan bin assignment (PLAZA 5.0)

Polypeptide (10):
LOC101247044 LOC101250742 LOC101251815 LOC101263243 LOC101266778 LOC104644916 Solyc02g014290.1 Solyc09g092235.1 Solyc12g005460.2 Solyc12g098510.1

Receptor (19):
- LOC101243937 (probable receptor-like protein kinase At4g39110)
- LOC101244537 (putative receptor-like protein kinase At5g39000)
- LOC101255255 (receptor-like protein kinase FERONIA)
- LOC101255400 (receptor-like protein kinase HERK 1)
- LOC101264008 (probable receptor-like protein kinase At5g59700)
- LOC101266127 (receptor-like protein kinase ANXUR1)
- LOC101266518 (receptor-like protein kinase THESEUS 1)
- LOC104649482 (receptor-like protein kinase THESEUS 1)
- MRLK1
- Pto (serine/threonine protein kinase Pto)
- Solyc01g059910.2
- Solyc03g044160.3
- Solyc03g059070.4
- Solyc03g115710.1
- Solyc06g005230.3
- Solyc06g009550.4
- Solyc07g008400.3
- Solyc07g063480.3
- Solyc11g072910.1

Receptor CrRLK1L chaperone (4):
- Solyc03g034280.3
- LOC101263163 (GPI-anchored protein LLG2)
- LOC101250373 (GPI-anchored protein LLG1-like)
- LOC101264649 (GPI-anchored protein LLG1)

MapMan bin: Phytohormone action > signalling peptides > CRP (cysteine-rich-peptide) category > RALF/RALFL-peptide activity
Identifier: 11.10.2.4
Parent bin: Phytohormone action > signalling peptides > CRP (cysteine-rich-peptide) category
Child terms with annotated genes: Phytohormone action > signalling peptides > CRP (cysteine-rich-peptide) category > RALF/RALFL-peptide activity > RALF/RALFL-precursor polypeptide (10); Phytohormone action > signalling peptides > CRP (cysteine-rich-peptide) category > RALF/RALFL-peptide activity > RALF-peptide receptor (CrRLK1L) (19); Phytohormone action > signalling peptides > CRP (cysteine-rich-peptide) category > RALF/RALFL-peptide activity > receptor CrRLK1L chaperone (LLG) (4)
